PHAs Metabolism in Terasakiispira papahanaumokuakeensis PH27A
Subsystem of EMBL GEMs Terasakiispira papahanaumokuakeensis PH27A, a genome-scale metabolic model of Terasakiispira papahanaumokuakeensis PH27A. It holds 24 reactions and 2 genes.
The model file names no subsystems; reactions are grouped by the subsystem or pathway that their identifiers have in BiGG, VMH, KEGG or MetaCyc, so a group may be only a fragment of its pathway.

- (R)-3-Hydroxydecanoyl-[acyl-carrier protein] + CoA <=> Acyl carrier protein + (R)-Hydroxydecanoyl-CoA in the cytosol. 3 Hydroxyacyl ACPCoA Transacylase, no gene assigned.
- (R)-3-Hydroxydodecanoyl-[acyl-carrier protein] + CoA <=> Acyl carrier protein + (R)-3-Hydroxydodecanoyl-CoA in the cytosol. 3 Hydroxyacyl ACPCoA Transacylase, no gene assigned.
- (R)-3-Hydroxytetradecanoyl-[acyl-carrier protein] + CoA <=> Acyl carrier protein + (R)-3-hydroxytetradecanoyl-coa in the cytosol. 3 Hydroxyacyl ACPCoA Transacylase, no gene assigned.
- (R)-3-Hydroxyhexanoyl-[acyl-carrier protein] + CoA <=> Acyl carrier protein + (R)-Hydroxyhexanoyl-CoA in the cytosol. 3 Hydroxyacyl ACPCoA Transacylase, no gene assigned.
- (R)-3-Hydroxyoctanoyl-[acyl-carrier protein] + CoA <=> Acyl carrier protein + (R)-Hydroxyoctanoyl-CoA in the cytosol. 3 Hydroxyacyl ACPCoA Transacylase, no gene assigned.
- (R)-Hydroxyoctanoyl-CoA + Medium-chain length Polyhydroxyalkanoate growing. => CoA + C8:0-Medium-chain length Polyhydroxyalkanoate. in the cytosol. PHAPC80, encoded by WP_068997719.1.
- CoA + C8:0-Medium-chain length Polyhydroxyalkanoate. => (R)-Hydroxyoctanoyl-CoA + Medium-chain length Polyhydroxyalkanoate growing. in the cytosol. DPHAPC80, no gene assigned.
- 3-Oxooctanoyl-CoA + H+ + NADPH <=> NADP+ + (R)-Hydroxyoctanoyl-CoA in the cytosol. 3R  3 Hydroxyacyl CoANADP oxidoreductase (EC 1.1.1.36), encoded by WP_068997386.1.
- (R)-Hydroxydecanoyl-CoA + Medium-chain length Polyhydroxyalkanoate growing. => CoA + C10:0-Medium-chain length Polyhydroxyalkanoate. in the cytosol. PHAPC100, encoded by WP_068997719.1.
- CoA + C10:0-Medium-chain length Polyhydroxyalkanoate. => (R)-Hydroxydecanoyl-CoA + Medium-chain length Polyhydroxyalkanoate growing. in the cytosol. DPHAPC100, no gene assigned.
- 3-Oxodecanoyl-CoA + H+ + NADPH <=> NADP+ + (R)-Hydroxydecanoyl-CoA in the cytosol. 3R  3 Hydroxyacyl CoANADP oxidoreductase (EC 1.1.1.36), encoded by WP_068997386.1.
- (R)-3-Hydroxydodecanoyl-CoA + Medium-chain length Polyhydroxyalkanoate growing. => CoA + C12:0-Medium-chain length Polyhydroxyalkanoate. in the cytosol. PHAPC120, encoded by WP_068997719.1.
- CoA + C12:0-Medium-chain length Polyhydroxyalkanoate. => (R)-3-Hydroxydodecanoyl-CoA + Medium-chain length Polyhydroxyalkanoate growing. in the cytosol. DPHAPC120, no gene assigned.
- 3-Oxododecanoyl-CoA + H+ + NADPH <=> NADP+ + (R)-3-Hydroxydodecanoyl-CoA in the cytosol. R  Hydroxyacyl CoANADP oxidoreductase, encoded by WP_068997386.1.
- (R)-Hydroxydodecanoyl-5-en-CoA + Medium-chain length Polyhydroxyalkanoate growing. => CoA + C12:1-Medium-chain length Polyhydroxyalkanoate. in the cytosol. PHAPC121, encoded by WP_068997719.1.
- CoA + C12:1-Medium-chain length Polyhydroxyalkanoate. => (R)-Hydroxydodecanoyl-5-en-CoA + Medium-chain length Polyhydroxyalkanoate growing. in the cytosol. DPHAPC121, no gene assigned.
- (R)-3-hydroxytetradecanoyl-coa + Medium-chain length Polyhydroxyalkanoate growing. => CoA + C14:0-Medium-chain length Polyhydroxyalkanoate. in the cytosol. PHAPC140, encoded by WP_068997719.1.
- CoA + C14:0-Medium-chain length Polyhydroxyalkanoate. => (R)-3-hydroxytetradecanoyl-coa + Medium-chain length Polyhydroxyalkanoate growing. in the cytosol. DPHAPC140, no gene assigned.
- 3-Oxotetradecanoyl-CoA + H+ + NADPH <=> NADP+ + (R)-3-hydroxytetradecanoyl-coa in the cytosol. 3R  3 Hydroxyacyl CoANADP oxidoreductase (EC 1.1.1.36), encoded by WP_068997386.1.
- (R)-3-hydroxy-cis-myristol-7-eoyl-CoA + Medium-chain length Polyhydroxyalkanoate growing. => CoA + C14:1-Medium-chain length Polyhydroxyalkanoate. in the cytosol. PHAPC141, encoded by WP_068997719.1.
- CoA + C14:1-Medium-chain length Polyhydroxyalkanoate. => (R)-3-hydroxy-cis-myristol-7-eoyl-CoA + Medium-chain length Polyhydroxyalkanoate growing. in the cytosol. DPHAPC141, no gene assigned.
- (R)-Hydroxyhexanoyl-CoA + Medium-chain length Polyhydroxyalkanoate growing. => CoA + C6:0-Medium-chain length Polyhydroxyalkanoate in the cytosol. PHAPC60, encoded by WP_068997719.1.
- CoA + C6:0-Medium-chain length Polyhydroxyalkanoate => (R)-Hydroxyhexanoyl-CoA + Medium-chain length Polyhydroxyalkanoate growing. in the cytosol. DPHAPC60, no gene assigned.
- 3-Oxohexanoyl-CoA + H+ + NADPH <=> NADP+ + (R)-Hydroxyhexanoyl-CoA in the cytosol. 3R  3 Hydroxyacyl CoANADP oxidoreductase (EC 1.1.1.36), encoded by WP_068997386.1.

Genes: WP_068997719.1, WP_068997386.1